# Sphingolipid metabolism - Pseudarthrobacter sp. NIBRBAC000502771
KEGG pathway psni00600
Organism: Pseudarthrobacter sp. NIBRBAC000502771 (Prokaryotes > Bacteria > Actinomycetota > Pseudarthrobacter)
Projected from a reference pathway through KEGG orthologs, so not all of it need apply to this organism.
Class: Metabolism > Lipid metabolism

Reactions:
- Digalactosylceramide => Galactosylceramide. Digalactosylceramide + H2O <=> Galactosylceramide + D-Galactose (R04019, EC 3.2.1.22). Catalysed by alpha-galactosidase: NIBR502771_08490.
- GM4 => Galactosylceramide. Galactosylceramide + N-Acetylneuraminate <=> GM4 + H2O (R04018, EC 3.2.1.18). Catalysed by sialidase-1: NIBR502771_07790, NIBR502771_07795.
- alpha-D-Galactosyl-(1->4)-beta-D-galactosyl-(1->4)-beta-D-glucosyl-(1<->1)-ceramide => Lactosylceramide. alpha-D-Galactosyl-(1->4)-beta-D-galactosyl-(1->4)-beta-D-glucosyl-(1<->1)-ceramide + H2O <=> D-Galactose + Lactosylceramide (R03618, EC 3.2.1.22). Catalysed by alpha-galactosidase: NIBR502771_08490.
- GM3 => Lactosylceramide. Lactosylceramide + N-Acetylneuraminate <=> GM3 + H2O (R03491, EC 3.2.1.18). Catalysed by sialidase-1: NIBR502771_07790, NIBR502771_07795.
